Pathway: Sphingolipid metabolism - Halopiger xanaduensis
KEGG pathway hxa00600
Organism: Halopiger xanaduensis (Prokaryotes > Archaea > Methanobacteriota > Halopiger)
Genes are placed on KEGG's reference pathway by orthology. The organism may not use every step.
Class: Metabolism > Lipid metabolism

[Reactions]
* Digalactosylceramide => Galactosylceramide. Digalactosylceramide + H2O <=> Galactosylceramide + D-Galactose (R04019, EC 3.2.1.22). Catalysed by alpha-galactosidase: Halxa_0505, Halxa_3609.
* Lactosylceramide => Glucosylceramide. Lactosylceramide + H2O <=> Glucosylceramide + D-Galactose (R03355, EC 3.2.1.23). Catalysed by beta-galactosidase: Halxa_0469.
* alpha-D-Galactosyl-(1->4)-beta-D-galactosyl-(1->4)-beta-D-glucosyl-(1<->1)-ceramide => Lactosylceramide. alpha-D-Galactosyl-(1->4)-beta-D-galactosyl-(1->4)-beta-D-glucosyl-(1<->1)-ceramide + H2O <=> D-Galactose + Lactosylceramide (R03618, EC 3.2.1.22). Catalysed by alpha-galactosidase: Halxa_0505, Halxa_3609.
